Protein biosynthesis > translation elongation > eEF2 mRNA-translocation factor activity > regulatory eEF2 diphthamide-modification > diphthamide synthetase (DPH6)
Digitaria exilis, MapMan bin assignment (PLAZA 5.0)

Identifier: 17.5.2.2.6
Parent bin: Protein biosynthesis > translation elongation > eEF2 mRNA-translocation factor activity > regulatory eEF2 diphthamide-modification

Genes assigned to this bin (2):
- Dexi1B01G0029930
- Dexi1A01G0030910
